Pathway: Tyrosine metabolism - Geodermatophilus obscurus
KEGG pathway gob00350
Organism: Geodermatophilus obscurus (Prokaryotes > Bacteria > Actinomycetota > Geodermatophilus)
Genes are placed on KEGG's reference pathway by orthology. The organism may not use every step.
Class: Metabolism > Amino acid metabolism

## Tyrosine degradation, tyrosine => homogentisate (module M00044, partly present)
(1) L-Tyrosine <=> 3-(4-Hydroxyphenyl)pyruvate. L-Tyrosine + 2-Oxoglutarate <=> 3-(4-Hydroxyphenyl)pyruvate + L-Glutamate (R00734, EC 2.6.1.1, 2.6.1.9). Catalysed by aspartate aminotransferase: Gobs_4527; histidinol-phosphate aminotransferase: Gobs_0538, Gobs_3241, Gobs_4408.
(2) 3-(4-Hydroxyphenyl)pyruvate => Homogentisate. 3-(4-Hydroxyphenyl)pyruvate + Oxygen <=> Homogentisate + CO2 (R02521, EC 1.13.11.27). Catalysed by 4-hydroxyphenylpyruvate dioxygenase: Gobs_1926.
(3) Homogentisate => 4-Maleylacetoacetate. Homogentisate + Oxygen <=> 4-Maleylacetoacetate (R02519, EC 1.13.11.5). Catalysed by homogentisate 1,2-dioxygenase: Gobs_1918.
(4) 4-Maleylacetoacetate => 4-Fumarylacetoacetate. Reaction R03181. No gene is listed for this step.
(5) 4-Fumarylacetoacetate => Acetoacetate + Fumarate. Acetoacetate + Fumarate <=> 4-Fumarylacetoacetate + H2O (R01364, EC 3.7.1.2). Catalysed by fumarylacetoacetase: Gobs_1916.

## Further reactions
* 3,4-Dihydroxy-L-phenylalanine => Dopamine. 3,4-Dihydroxy-L-phenylalanine <=> Dopamine + CO2 (R02080, EC 4.1.1.28). Catalysed by aromatic-L-amino-acid/L-tryptophan decarboxylase: Gobs_3209.
* L-Tyrosine => Tyramine. L-Tyrosine <=> Tyramine + CO2 (R00736, EC 4.1.1.28). Catalysed by aromatic-L-amino-acid/L-tryptophan decarboxylase: Gobs_3209.
* Tyramine => 4-Hydroxyphenylacetaldehyde. Tyramine + H2O + Oxygen <=> 4-Hydroxyphenylacetaldehyde + Ammonia + Hydrogen peroxide (R02382, EC 1.4.3.21). Catalysed by primary-amine oxidase: Gobs_1742, Gobs_1923.
* Maleylpyruvate <=> 3-Fumarylpyruvate (R03868, EC 5.2.1.4). Catalysed by maleylpyruvate isomerase: Gobs_3655.
* 2,4-Dihydroxyhept-2-enedioate => Succinate semialdehyde. Succinate semialdehyde + Pyruvate <=> 2,4-Dihydroxyhept-2-enedioate (R01647, EC 4.1.2.52). Catalysed by 4-hydroxy-2-oxoheptanedioate aldolase: Gobs_2470.
* Succinate semialdehyde => Succinate. Succinate semialdehyde + NAD+ + H2O <=> Succinate + NADH + H+ (R00713, EC 1.2.1.16). Catalysed by succinate-semialdehyde dehydrogenase / glutarate-semialdehyde dehydrogenase: Gobs_2216, Gobs_2828, Gobs_3617, Gobs_4194.
* Succinate semialdehyde => Succinate. Succinate semialdehyde + NADP+ + H2O <=> Succinate + NADPH + H+ (R00714, EC 1.2.1.16, 1.2.1.79). Catalysed by succinate-semialdehyde dehydrogenase / glutarate-semialdehyde dehydrogenase: Gobs_2216, Gobs_2828, Gobs_3617, Gobs_4194.
* Dopamine => 3,4-Dihydroxyphenylacetaldehyde. Dopamine + H2O + Oxygen <=> 3,4-Dihydroxyphenylacetaldehyde + Ammonia + Hydrogen peroxide (R04300, EC 1.4.3.21). Catalysed by primary-amine oxidase: Gobs_1742, Gobs_1923.
* 3,4-Dihydroxyphenylethyleneglycol <=> 3,4-Dihydroxymandelaldehyde. 3,4-Dihydroxyphenylethyleneglycol + NAD+ <=> 3,4-Dihydroxymandelaldehyde + NADH + H+ (R04880, EC 1.1.1.1). Catalysed by alcohol dehydrogenase, propanol-preferring: Gobs_3710, Gobs_4903.
